One subsystem of Pseudogracilibacillus_sp__MAG_01__testmultiplegenomes_RAST_fbamodel_SEED_model (TheMEMOLab/SalmonMicrobialGenomeAtlas_SMGA), a genome-scale metabolic model of Pseudogracilibacillus sp.: 15 reactions and 15 genes.
The model file names no subsystems; reactions are grouped by the subsystem or pathway that their identifiers have in BiGG, VMH, KEGG or MetaCyc, so a group may be only a fragment of its pathway.

reaction | equation | compartment | EC | gene rule | PMID
Methylmalonyl CoA CoA carbonylmutase | Succinyl-CoA => L-methylmalonyl-CoA | cytosol_0 | 5.4.99.2 | Pseudogracilibacillus_sp._MAG_01__testmultiplegenomes.RAST.CDS.1412 or Pseudogracilibacillus_sp._MAG_01__testmultiplegenomes.RAST.CDS.1413 | -
Propanoyl-CoA:carbon-dioxide ligase (ADP-forming) | ATP + Propionyl-CoA + H2CO3 => ADP + Phosphate + H+ + D-methylmalonyl-CoA | cytosol_0 | 6.4.1.3 | Pseudogracilibacillus_sp._MAG_01__testmultiplegenomes.RAST.CDS.1013 | -
(2S,3S)-3-hydroxy-2-methylbutanoyl-CoA:NAD+ oxidoreductase | NAD + 2-methyl-3-hydroxy-butyryl-CoA <=> NADH + H+ + 2-Methylacetoacetyl-CoA | cytosol_0 | 1.1.1.178, 1.1.1.35 | Pseudogracilibacillus_sp._MAG_01__testmultiplegenomes.RAST.CDS.1549 | -
acetyl CoA propanoyl CoA 2 C acetyltransferase | Acetyl-CoA + Propionyl-CoA <=> CoA + 2-Methylacetoacetyl-CoA | cytosol_0 | 2.3.1.16, 2.3.1.9 | Pseudogracilibacillus_sp._MAG_01__testmultiplegenomes.RAST.CDS.1434 or Pseudogracilibacillus_sp._MAG_01__testmultiplegenomes.RAST.CDS.742 | -
S 3 Hydroxy 3 methylglutaryl CoA hydro lyase trans 3 methylglutaconyl CoA forming | HMG-CoA <=> H2O + 3-Methylglutaconyl-CoA | cytosol_0 | 4.2.1.18 | Pseudogracilibacillus_sp._MAG_01__testmultiplegenomes.RAST.CDS.1697 | -
L-Isoleucine:2-oxoglutarate aminotransferase | 2-Oxoglutarate + L-Isoleucine <=> L-Glutamate + 3MOP | cytosol_0 | 2.6.1.42 | Pseudogracilibacillus_sp._MAG_01__testmultiplegenomes.RAST.CDS.1179 | -
L-Valine:2-oxoglutarate aminotransferase | 2-Oxoglutarate + L-Valine <=> L-Glutamate + 3-Methyl-2-oxobutanoate | cytosol_0 | 2.6.1.42, 2.6.1.6 | Pseudogracilibacillus_sp._MAG_01__testmultiplegenomes.RAST.CDS.1179 | -
L-Leucine:2-oxoglutarate aminotransferase | 2-Oxoglutarate + L-Leucine <=> L-Glutamate + 4MOP | cytosol_0 | 2.6.1.42, 2.6.1.6, 2.6.1.67 | Pseudogracilibacillus_sp._MAG_01__testmultiplegenomes.RAST.CDS.1179 | -
rxn07432 | TPP + H+ + 4MOP => CO2 + 3-Methyl-1-hydroxybutyl-TPP | cytosol_0 | 1.2.4.4 | Pseudogracilibacillus_sp._MAG_01__testmultiplegenomes.RAST.CDS.382 | -
rxn07430 | TPP + H+ + 3-Methyl-2-oxobutanoate => CO2 + 2-Methyl-1-hydroxypropyl-TPP | cytosol_0 | 1.2.4.4 | Pseudogracilibacillus_sp._MAG_01__testmultiplegenomes.RAST.CDS.382 | -
rxn07431 | Lipoamide + 2-Methyl-1-hydroxypropyl-TPP <=> TPP + S-(2-Methylpropionyl)-dihydrolipoamide | cytosol_0 | 1.2.4.4 | Pseudogracilibacillus_sp._MAG_01__testmultiplegenomes.RAST.CDS.382 | -
rxn07434 | TPP + H+ + 3MOP => CO2 + 2-Methyl-1-hydroxybutyl-TPP | cytosol_0 | 1.2.4.4 | Pseudogracilibacillus_sp._MAG_01__testmultiplegenomes.RAST.CDS.382 | -
(S)-3-Hydroxyisobutyryl-CoA hydro-lyase | H2O + Methacrylyl-CoA <=> (S)-3-Hydroxyisobutyryl-CoA | cytosol_0 | 4.2.1.17 | Pseudogracilibacillus_sp._MAG_01__testmultiplegenomes.RAST.CDS.149 or Pseudogracilibacillus_sp._MAG_01__testmultiplegenomes.RAST.CDS.1024 or Pseudogracilibacillus_sp._MAG_01__testmultiplegenomes.RAST.CDS.1688 or Pseudogracilibacillus_sp._MAG_01__testmultiplegenomes.RAST.CDS.337 | -
(2S,3S)-3-Hydroxy-2-methylbutanoyl-CoA hydro-liase | 2-methyl-3-hydroxy-butyryl-CoA <=> H2O + Tiglyl-CoA | cytosol_0 | 4.2.1.17 | Pseudogracilibacillus_sp._MAG_01__testmultiplegenomes.RAST.CDS.149 or Pseudogracilibacillus_sp._MAG_01__testmultiplegenomes.RAST.CDS.1688 or Pseudogracilibacillus_sp._MAG_01__testmultiplegenomes.RAST.CDS.1024 or Pseudogracilibacillus_sp._MAG_01__testmultiplegenomes.RAST.CDS.337 | -
3-Methylcrotonoyl-CoA:carbon-dioxide ligase (ADP-forming) | ATP + H2CO3 + Dimethylacryloyl-CoA => ADP + Phosphate + H+ + 3-Methylglutaconyl-CoA | cytosol_0 | 6.4.1.4 | Pseudogracilibacillus_sp._MAG_01__testmultiplegenomes.RAST.CDS.1698 or Pseudogracilibacillus_sp._MAG_01__testmultiplegenomes.RAST.CDS.478 | -

Genes: Pseudogracilibacillus_sp._MAG_01__testmultiplegenomes.RAST.CDS.1412, Pseudogracilibacillus_sp._MAG_01__testmultiplegenomes.RAST.CDS.1413, Pseudogracilibacillus_sp._MAG_01__testmultiplegenomes.RAST.CDS.382, Pseudogracilibacillus_sp._MAG_01__testmultiplegenomes.RAST.CDS.1013, Pseudogracilibacillus_sp._MAG_01__testmultiplegenomes.RAST.CDS.1549, Pseudogracilibacillus_sp._MAG_01__testmultiplegenomes.RAST.CDS.1697, Pseudogracilibacillus_sp._MAG_01__testmultiplegenomes.RAST.CDS.1179, Pseudogracilibacillus_sp._MAG_01__testmultiplegenomes.RAST.CDS.149, Pseudogracilibacillus_sp._MAG_01__testmultiplegenomes.RAST.CDS.1024, Pseudogracilibacillus_sp._MAG_01__testmultiplegenomes.RAST.CDS.1688, Pseudogracilibacillus_sp._MAG_01__testmultiplegenomes.RAST.CDS.337, Pseudogracilibacillus_sp._MAG_01__testmultiplegenomes.RAST.CDS.1698, Pseudogracilibacillus_sp._MAG_01__testmultiplegenomes.RAST.CDS.478, Pseudogracilibacillus_sp._MAG_01__testmultiplegenomes.RAST.CDS.1434, Pseudogracilibacillus_sp._MAG_01__testmultiplegenomes.RAST.CDS.742

Subsystem: Valine, leucine and isoleucine degradation